Heme O biosynthesis in marine gamma proteobacterium HTCC2143

Class: Porphyrin-containing compound metabolism. Proteins placed by automatic annotation (unreviewed entries).

Sub-pathway: heme O from protoheme
Step 1 of 1: heme o synthase (EC 2.5.1.141). Genes: cyoE (GP2143_15766, A0Y9C3), cyoE (GP2143_03898, A0YDD1)
  heme b + (2E,6E)-farnesyl diphosphate + H2O = Fe(II)-heme o + diphosphate [RHEA:28070]
